EMBL GEMs Caldicoprobacter oshimai DSM 21659: Arginine and proline metabolism
Organism: Caldicoprobacter oshimai DSM 21659
23 reactions and 18 genes.
The model file names no subsystems; reactions are grouped by the subsystem or pathway that their identifiers have in BiGG, VMH, KEGG or MetaCyc, so a group may be only a fragment of its pathway.

1. Acetylglutamate kinase, EC 2.7.2.8
   N-Acetyl-L-glutamate + ATP -> N-Acetyl-L-glutamyl 5-phosphate + ADP  (cytosol)
   Genes: WP_025748273.1

2. N-acetyl-g-glutamyl-phosphate reductase, EC 1.2.1.38
   N-Acetyl-L-glutamate 5-semialdehyde + NADP+ + Phosphate <-> N-Acetyl-L-glutamyl 5-phosphate + H+ + NADPH  (cytosol)
   Genes: WP_025748272.1

3. Adenosylmethionine decarboxylase, EC 4.1.1.50
   S-Adenosyl-L-methionine + H+ -> S-Adenosylmethioninamine + CO2  (cytosol)
   Genes: WP_025746557.1

4. Spermidine synthase, EC 2.5.1.16
   S-Adenosylmethioninamine + Putrescine -> 5-Methylthioadenosine + H+ + Spermidine  (cytosol)
   Genes: WP_025746533.1

5. 5  methylthioadenosine phosphorylase, EC 2.4.2.28
   5-Methylthioadenosine + Phosphate -> Adenine + 5-Methylthio-5-deoxy-D-ribose 1-phosphate  (cytosol)
   Genes: WP_025747212.1

6. 5-methylthioribose-1-phosphate isomerase, EC 5.3.1.23
   5-Methylthio-5-deoxy-D-ribose 1-phosphate <-> 5-Methylthio-5-deoxy-D-ribulose 1-phosphate  (cytosol)
   Genes: WP_051456324.1

7. 5-Methylthio-5-deoxy-D-ribulose 1-phosphate dehydratase, EC 4.2.1.109
   5-Methylthio-5-deoxy-D-ribulose 1-phosphate -> H2O + 2,3-diketo-5-methylthio-1-phosphopentane  (cytosol)

8. 2 3 diketo 5 methylthio 1 phosphopentane degradation reaction
   3 H2O + 2,3-diketo-5-methylthio-1-phosphopentane -> Formate + 6 H+ + Phosphate + 2-keto-4-methylthiobutyrate  (cytosol)

9. 2-keto-4-methylthiobutyrate transamination, EC 2.6.1.5, 2.6.1.57
   L-Glutamate + 2-keto-4-methylthiobutyrate -> 2-Oxoglutarate + L-Methionine  (cytosol)
   Genes: WP_025748566.1

10. Acetylornithine transaminase, EC 2.6.1.11
   N2-Acetyl-L-ornithine + 2-Oxoglutarate <-> N-Acetyl-L-glutamate 5-semialdehyde + L-Glutamate  (cytosol)
   Genes: WP_025747526.1

11. Glutamate 5-kinase, EC 2.7.2.11
   ATP + L-Glutamate -> ADP + L-Glutamate 5-phosphate  (cytosol)
   Genes: WP_025747697.1

12. Glutamate-5-semialdehyde dehydrogenase, EC 1.2.1.41
   L-Glutamate 5-phosphate + H+ + NADPH -> L-Glutamate 5-semialdehyde + NADP+ + Phosphate  (cytosol)
   Genes: WP_025747696.1

13. L-glutamate 5-semialdehyde dehydratase (spontaneous)
   L-Glutamate 5-semialdehyde -> 1-Pyrroline-5-carboxylate + H+ + H2O  (cytosol)
   Genes: none (spontaneous)

14. Pyrroline-5-carboxylate reductase, EC 1.5.1.2
   1-Pyrroline-5-carboxylate + 2 H+ + NADPH -> NADP+ + L-Proline  (cytosol)
   Genes: WP_025746652.1

15. Pyrroline-5-carboxylate reductase(nadh), EC 1.5.99.8
   1-Pyrroline-5-carboxylate + 2 H+ + NADH -> NAD+ + L-Proline  (cytosol)
   Genes: WP_025746652.1

16. Ornithine transaminase, EC 2.6.1.13
   2-Oxoglutarate + Ornithine -> L-Glutamate + L-Glutamate 5-semialdehyde  (cytosol)
   Genes: WP_025747526.1

17. Carbamoyl-phosphate synthase (glutamine-hydrolysing), EC 6.3.5.5
   2 ATP + L-Glutamine + H2O + Bicarbonate -> 2 ADP + Carbamoyl phosphate + L-Glutamate + 2 H+ + Phosphate  (cytosol)
   Genes: WP_025746966.1 and WP_025747811.1

18. Ornithine carbamoyltransferase, EC 2.1.3.3
   Carbamoyl phosphate + Ornithine <-> L-Citrulline + H+ + Phosphate  (cytosol)
   Genes: WP_025747527.1

19. Argininosuccinate synthase, EC 6.3.4.5
   L-Aspartate + ATP + L-Citrulline -> AMP + N(omega)-(L-Arginino)succinate + H+ + Diphosphate  (cytosol)
   Genes: WP_025747694.1

20. Argininosuccinate lyase, EC 4.3.2.1
   N(omega)-(L-Arginino)succinate <-> L-Arginine + Fumarate  (cytosol)
   Genes: WP_025747695.1

21. Arginine decarboxylase, EC 4.1.1.19
   L-Arginine + H+ -> Agmatine + CO2  (cytosol)
   Genes: WP_025748196.1

22. Agmatinase, EC 3.5.3.11
   Agmatine + H2O -> Putrescine + Urea  (cytosol)
   Genes: WP_025746534.1

23. Ornithine Decarboxylase, EC 4.1.1.17
   H+ + Ornithine -> CO2 + Putrescine  (cytosol)
   Genes: WP_025748196.1

Genes: WP_025748273.1, WP_025747526.1, WP_025746557.1, WP_025746534.1, WP_025748272.1, WP_025748196.1, WP_025747695.1, WP_025747694.1, WP_025746966.1, WP_025747811.1, WP_025747696.1, WP_025747697.1, WP_025747212.1, WP_051456324.1, WP_025747527.1, WP_025746652.1, WP_025746533.1, WP_025748566.1